# Amino acid metabolism > biosynthesis > glutamate family > glutamate-derived amino acids > arginine > argininosuccinate lyase

Organism: Lupinus albus
Source: MapMan bin assignment (PLAZA 5.0)

Genes assigned to this bin (2):
- Lalb_Chr08g0242531
- Lalb_Chr11g0064971

Identifier: 4.1.1.1.2.4
Parent bin: Amino acid metabolism > biosynthesis > glutamate family > glutamate-derived amino acids > arginine
